Organism: Blautia hansenii DSM 20583. Proteins placed by automatic annotation (unreviewed entries).

Member: galactokinase (EC 2.7.1.6). Genes: galK (BLAHAN_05691, C9L8G9)
  alpha-D-galactose + ATP = alpha-D-galactose 1-phosphate + ADP + H(+) [RHEA:13553]
Member: UDP-glucose--hexose-1-phosphate uridylyltransferase (EC 2.7.7.12). Genes: galT (BLAHAN_05692, C9L8H0)
  alpha-D-galactose 1-phosphate + UDP-alpha-D-glucose = alpha-D-glucose 1-phosphate + UDP-alpha-D-galactose [RHEA:13989]
Member: UDP-glucose 4-epimerase (EC 5.1.3.2). Genes: galE (BLAHAN_04273, C9L4H6)
  UDP-alpha-D-glucose = UDP-alpha-D-galactose [RHEA:22168]

Pathway: galactose metabolism (carbohydrate metabolism) in Blautia hansenii DSM 20583.
